Secondary metabolism > terpenoids > methylerythritol phosphate (MEP) pathway
Cucumis sativus, MapMan bin assignment (MapMan store resource 536)

Identifier: 9.1.2
Parent bin: Secondary metabolism > terpenoids
Child terms with annotated genes: Secondary metabolism > terpenoids > methylerythritol phosphate (MEP) pathway > 1-deoxy-d-xylulose 5-phosphate import (2); Secondary metabolism > terpenoids > methylerythritol phosphate (MEP) pathway > 1-deoxy-D-xylulose 5-phosphate synthase (DXS) (4); Secondary metabolism > terpenoids > methylerythritol phosphate (MEP) pathway > 1-deoxy-D-xylulose 5-phosphate reductase (DXR) (1); Secondary metabolism > terpenoids > methylerythritol phosphate (MEP) pathway > 4-diphosphocytidyl-2-C-methyl-D-erythritol synthase (1); Secondary metabolism > terpenoids > methylerythritol phosphate (MEP) pathway > 4-diphosphocytidyl-2-C-methyl-D-erythritol kinase (1); Secondary metabolism > terpenoids > methylerythritol phosphate (MEP) pathway > 2-C-methyl-D-erythritol 2,4-cyclodiphosphate synthase (1); Secondary metabolism > terpenoids > methylerythritol phosphate (MEP) pathway > 4-hydroxy-3-methylbut-2-enyl diphosphate synthase (1); Secondary metabolism > terpenoids > methylerythritol phosphate (MEP) pathway > 4-hydroxy-3-methylbut-2-enyl diphosphate reductase (2)

Secondary metabolism > terpenoids > methylerythritol phosphate (MEP) pathway > 1-deoxy-d-xylulose 5-phosphate import (2):
csav3_3g009960, csav3_6g036230

Secondary metabolism > terpenoids > methylerythritol phosphate (MEP) pathway > 1-deoxy-D-xylulose 5-phosphate synthase (DXS) (4):
- csav3_3g006930
- csav3_6g005620
- csav3_2g031800
- csav3_1g031250

Secondary metabolism > terpenoids > methylerythritol phosphate (MEP) pathway > 1-deoxy-D-xylulose 5-phosphate reductase (DXR) (1):
csav3_1g001500

Secondary metabolism > terpenoids > methylerythritol phosphate (MEP) pathway > 4-diphosphocytidyl-2-C-methyl-D-erythritol synthase (1):
- csav3_3g006740

Secondary metabolism > terpenoids > methylerythritol phosphate (MEP) pathway > 4-diphosphocytidyl-2-C-methyl-D-erythritol kinase (1):
csav3_1g041900

Secondary metabolism > terpenoids > methylerythritol phosphate (MEP) pathway > 2-C-methyl-D-erythritol 2,4-cyclodiphosphate synthase (1):
csav3_4g006100

Secondary metabolism > terpenoids > methylerythritol phosphate (MEP) pathway > 4-hydroxy-3-methylbut-2-enyl diphosphate synthase (1):
csav3_1g012820

Secondary metabolism > terpenoids > methylerythritol phosphate (MEP) pathway > 4-hydroxy-3-methylbut-2-enyl diphosphate reductase (2):
- csav3_7g010240
- csav3_2g014440
